L-proline biosynthesis in Methylocapsa palsarum

Class: Amino-acid biosynthesis. Proteins placed by automatic annotation (unreviewed entries).

Sub-pathway: L-glutamate 5-semialdehyde from L-glutamate
Step 1 of 2: glutamate 5-kinase (EC 2.7.2.11). Genes: proB (SAMN05444581_11716, A0A1I4BWL9)
  L-glutamate + ATP = L-glutamyl 5-phosphate + ADP [RHEA:14877]
Step 2 of 2: glutamate-5-semialdehyde dehydrogenase (EC 1.2.1.41). Genes: proA (SAMN05444581_11717, A0A1I4BWJ8)
  L-glutamate 5-semialdehyde + phosphate + NADP(+) = L-glutamyl 5-phosphate + NADPH + H(+) [RHEA:19541]

Sub-pathway: L-proline from L-glutamate 5-semialdehyde
Step 1 of 1: pyrroline-5-carboxylate reductase (EC 1.5.1.2). Genes: proC (SAMN05444581_10728, A0A1I3Z2K3)
  L-proline + NADP(+) = (S)-1-pyrroline-5-carboxylate + NADPH + 2 H(+) [RHEA:14109]
  L-proline + NAD(+) = (S)-1-pyrroline-5-carboxylate + NADH + 2 H(+) [RHEA:14105]

Not placed at a step:
Other members. Genes: SAMN05444581_12022 (A0A1I4CE84)
